A KEGG organism pathway
Organism: Ralstonia pseudosolanacearum GMI1000 (Prokaryotes > Bacteria > Betaproteobacteria > Ralstonia)
Genes are placed on KEGG's reference pathway by orthology. The organism may not use every step.

Reactions:
* Formaldehyde => Formate. Formaldehyde + NAD+ + H2O <=> Formate + NADH + H+ (R00604, EC 1.2.1.46). Catalysed by glutathione-independent formaldehyde dehydrogenase: fdhA (RSp0053).
* Chloroacetaldehyde => Chloroacetic acid. Chloroacetaldehyde + NAD+ + H2O <=> Chloroacetic acid + NADH + H+ (R05286, EC 1.2.1.3). Catalysed by aldehyde dehydrogenase (NAD+): RSc2350.
* Chloroacetic acid => Glycolate. Chloroacetic acid + H2O <=> Glycolate + Hydrochloric acid (R05287, EC 3.8.1.2, 3.8.1.3). Catalysed by 2-haloacid dehalogenase: putative dehalogenase-like hydrolase (RSc1362); haloacetate dehalogenase: dehH (RSc0256).
* trans-3-Chloro-2-propene-1-ol => trans-3-Chloroallyl aldehyde. trans-3-Chloro-2-propene-1-ol + NAD+ <=> trans-3-Chloroallyl aldehyde + NADH + H+ (R05233, EC 1.1.1.1). Catalysed by S-(hydroxymethyl)glutathione dehydrogenase / alcohol dehydrogenase: adhC2 (RSc0605), adhC1 (RSp0069); alcohol dehydrogenase, propanol-preferring: RSc0181, adhA (RSc3130), RSc1505.
* trans-3-Chloroallyl aldehyde => trans-3-Chloroacrylic acid. trans-3-Chloroallyl aldehyde + H2O <=> trans-3-Chloroacrylic acid + 2 H+ (R05237, EC 1.2.1.3). Catalysed by aldehyde dehydrogenase (NAD+): RSc2350.
* cis-3-Chloro-2-propene-1-ol => cis-3-Chloroallyl aldehyde. cis-3-Chloro-2-propene-1-ol + NAD+ <=> cis-3-Chloroallyl aldehyde + NADH + H+ (R05234, EC 1.1.1.1). Catalysed by S-(hydroxymethyl)glutathione dehydrogenase / alcohol dehydrogenase: adhC2, adhC1; alcohol dehydrogenase, propanol-preferring: RSc0181, adhA, RSc1505.
* cis-3-Chloroallyl aldehyde => cis-3-Chloroacrylic acid. cis-3-Chloroallyl aldehyde + H2O <=> cis-3-Chloroacrylic acid + 2 H+ (R05238, EC 1.2.1.3). Catalysed by aldehyde dehydrogenase (NAD+): RSc2350.

Name of this pathway: Chloroalkane and chloroalkene degradation - Ralstonia pseudosolanacearum GMI1000
KEGG pathway rso00625
Class: Metabolism > Xenobiotics biodegradation and metabolism
